NAD(+) biosynthesis in Hydrogeniiclostridium mannosilyticum

Class: Cofactor biosynthesis. Proteins placed by automatic annotation (unreviewed entries).

Sub-pathway: nicotinate D-ribonucleotide from nicotinate
Step 1 of 1: nicotinate phosphoribosyltransferase (EC 6.3.4.21). Genes: DPQ25_11670 (A0A328U9J3)
  5-phospho-alpha-D-ribose 1-diphosphate + nicotinate + ATP + H2O = nicotinate beta-D-ribonucleotide + ADP + phosphate + diphosphate [RHEA:36163]

Sub-pathway: deamido-NAD(+) from nicotinate D-ribonucleotide
Step 1 of 1: nicotinate-nucleotide adenylyltransferase (EC 2.7.7.18). Genes: nadD (DPQ25_01485, A0A328UFC7)
  nicotinate beta-D-ribonucleotide + ATP + H(+) = deamido-NAD(+) + diphosphate [RHEA:22860]

Sub-pathway: NAD(+) from deamido-NAD(+) (L-Gln route)
Step 1 of 1: NAD(+) synthase (glutamine-hydrolyzing) (EC 6.3.5.1). Genes: nadE (DPQ25_09535, A0A328UGS0)
  deamido-NAD(+) + L-glutamine + ATP + H2O = L-glutamate + AMP + diphosphate + NAD(+) + H(+) [RHEA:24384]
